D-ribose degradation in Anser brachyrhynchus

Class: Carbohydrate metabolism. Proteins placed by automatic annotation (unreviewed entries).

Sub-pathway: D-ribose 5-phosphate from beta-D-ribopyranose
Step 2 of 2: ribokinase (EC 2.7.1.15). Genes: RBKS (A0A8B9B9H1)
  D-ribose + ATP = D-ribose 5-phosphate + ADP + H(+) [RHEA:13697]
